Organism: Bambusicola thoracicus. Proteins placed by automatic annotation (unreviewed entries).

Sub-pathway: phosphatidylcholine from phosphocholine
Step 1 of 2: choline-phosphate cytidylyltransferase (EC 2.7.7.15). Genes: CIB84_004902 (A0A2P4T4Q6)
  phosphocholine + CTP + H(+) = CDP-choline + diphosphate [RHEA:18997]

Not placed at a step:
Other members. Genes: CIB84_005878 (A0A2P4T1Y0)

Pathway: phosphatidylcholine biosynthesis (phospholipid metabolism) in Bambusicola thoracicus.
